A KEGG organism pathway
Organism: Gemella haemolysans (Prokaryotes > Bacteria > Bacilli > Gemella)
The steps and any description are KEGG's general ones. This genome's genes are matched to them by orthology.
Only part of this genome's gene assignments is listed here.

Reactions:
- L-Methionine => S-Adenosyl-L-methionine. Orthophosphate + Diphosphate + S-Adenosyl-L-methionine <=> ATP + L-Methionine + H2O (R00177, EC 2.5.1.6). Catalysed by S-adenosylmethionine synthetase: metK (NCTC10459_00462).

The pathway described above: Biosynthesis of various plant secondary metabolites - Gemella haemolysans
KEGG pathway gha00999
Class: Metabolism > Biosynthesis of other secondary metabolites
